KBase model GCF_000972765.1: beta-Alanine metabolism
Organism: Verrucomicrobia bacterium IMCC26134
3 reactions and 5 genes.
The model file names no subsystems; reactions are grouped by the subsystem or pathway that their identifiers have in BiGG, VMH, KEGG or MetaCyc, so a group may be only a fragment of its pathway.

1. L-aspartate 1-carboxy-lyase (beta-alanine-forming) (rxn00346_c0), EC 4.1.1.11, 4.1.1.15
   L-Aspartate + H+ → CO2 + beta-Alanine  (cytosol)
   Genes: IMCC26134_RS13440
   KEGG R00489

2. 3-aminopropanal:NAD+ oxidoreductase (rxn00653_c0), EC 1.2.1.-, 1.2.1.19, 1.2.1.3
   NADH + 2 H+ + beta-Alanine ⇌ H2O + NAD + 3-Aminopropanal  (cytosol)
   Genes: IMCC26134_RS07940 and IMCC26134_RS07935 and IMCC26134_RS15305
   KEGG R00904

3. (R)-Pantoate:beta-alanine ligase (AMP-forming) (rxn01791_c0), EC 6.3.2.1
   ATP + beta-Alanine + Pantoate → PPi + AMP + 2 H+ + PAN  (cytosol)
   Genes: IMCC26134_RS10760
   KEGG R02473